KBase model GCF_000006175.1: Folate biosynthesis
Organism: Methanococcus voltae A3
10 reactions and 2 genes.
The model file names no subsystems; reactions are grouped by the subsystem or pathway that their identifiers have in BiGG, VMH, KEGG or MetaCyc, so a group may be only a fragment of its pathway.

reaction | equation | compartment | EC | gene rule | PMID
rxn01257_c0: chorismate:L-glutamine aminotransferase | L-Glutamine + Chorismate <=> L-Glutamate + ADC | cytosol | 2.6.1.85 | MVOL_RS02865 | -
rxn01603_c0: 7,8-dihydropteroate:L-glutamate ligase (ADP-forming) | ATP + L-Glutamate + Dihydropteroate => ADP + Phosphate + H+ + Dihydrofolate | cytosol | 6.3.2.12, 6.3.2.17 | - | -
rxn03841_c0: 4-amino-4-deoxychorismate pyruvate-lyase | ADC => Pyruvate + H+ + ABEE | cytosol | 4.1.3.38 | - | -
rxn02200_c0: 2-amino-4-hydroxy-6-hydroxymethyl-7,8-dihydropteridine:4-aminobenzoate 2-amino-4-hydroxydihydropteridine-6-methenyltransferase | ABEE + 6-hydroxymethyl dihydropterin => H2O + Dihydropteroate | cytosol | 2.5.1.15 | - | -
rxn00302_c0: GTP 8,9-hydrolase | H2O + GTP => Formamidopyrimidine nucleoside triphosphate | cytosol | 3.5.4.16 | MVOL_RS07000 | -
rxn03419_c0: formamidopyrimidine nucleoside triphosphate amidohydrolase | H2O + Formamidopyrimidine nucleoside triphosphate <=> Formate + H+ + 2,5-Diaminopyrimidine nucleoside triphosphate | cytosol | 3.5.4.16 | MVOL_RS07000 | -
rxn03421_c0: 2,5-Diaminopyrimidine nucleoside triphosphate mutase | 2,5-Diaminopyrimidine nucleoside triphosphate <=> 2,5-Diamino-6-(5'-triphosphoryl-3',4'-trihydroxy-2'-oxopentyl)- amino-4-oxopyrimidine | cytosol | 3.5.4.16 | MVOL_RS07000 | -
rxn03174_c0: 2-Amino-4-hydroxy-6-(erythro-1,2,3-trihydroxypropyl) dihydropteridine triphosphate hydrolase | 2,5-Diamino-6-(5'-triphosphoryl-3',4'-trihydroxy-2'-oxopentyl)- amino-4-oxopyrimidine => H2O + 7,8-Dihydroneopterin 3'-triphosphate | cytosol | 3.5.4.16 | MVOL_RS07000 | -
rxn03167_c0: 2-Amino-4-hydroxy-6-(erythro-1,2,3-trihydroxypropyl) dihydropteridine triphosphate phosphohydrolase (alkaline optimum) | 3 H2O + 7,8-Dihydroneopterin 3'-triphosphate => 3 Phosphate + 3 H+ + Dihydroneopterin | cytosol | 3.1.3.1 | - | -
rxn02504_c0: 2-amino-4-hydroxy-6-(D-erythro-1,2,3-trihydroxypropyl)-7,8-dihydropteridine glycolaldehyde-lyase | Dihydroneopterin => Glycolaldehyde + 6-hydroxymethyl dihydropterin | cytosol | 4.1.2.25 | - | -